NAD(+) biosynthesis in Vibrio ichthyoenteri ATCC 700023

Class: Cofactor biosynthesis. Proteins placed by automatic annotation (unreviewed entries).

Sub-pathway: deamido-NAD(+) from nicotinate D-ribonucleotide
Step 1 of 1: nicotinate-nucleotide adenylyltransferase (EC 2.7.7.18). Genes: VII00023_00050 (F9S1B4)
  nicotinate beta-D-ribonucleotide + ATP + H(+) = deamido-NAD(+) + diphosphate [RHEA:22860]

Sub-pathway: NAD(+) from deamido-NAD(+) (ammonia route)
Step 1 of 1: NAD(+) synthase (EC 6.3.1.5). Genes: nadE (VII00023_00045, F9S1B3)
  deamido-NAD(+) + NH4(+) + ATP = AMP + diphosphate + NAD(+) + H(+) [RHEA:21188]

Sub-pathway: iminoaspartate from L-aspartate (oxidase route)
Step 1 of 1: L-aspartate oxidase (EC 1.4.3.16). Genes: VII00023_14655 (F9RWG7)
  L-aspartate + O2 = iminosuccinate + H2O2 [RHEA:25876]

Sub-pathway: quinolinate from iminoaspartate
Step 1 of 1: quinolinate synthase (EC 2.5.1.72). Genes: nadA (VII00023_19654, F9S3G1)
  iminosuccinate + dihydroxyacetone phosphate = quinolinate + phosphate + 2 H2O + H(+) [RHEA:25888]

Not placed at a step:
Other members. Genes: VII00023_21382 (F9S5R1)
